Glutamate metabolism in Dorea longicatena ERR1022475
Subsystem of AGORA2 Dorea longicatena ERR1022475, a genome-scale metabolic model of Dorea longicatena ERR1022475, version 2.01. It holds 5 reactions and 8 genes.

- D-Glutamate <-> L-glutamate in the cytosol. glutamate racemase (EC 5.1.1.3), encoded by ERR1022475.contigs.RAST.CDS.413.
- ATP + L-glutamate + Ammonium -> ADP + L-glutamine + H+ + phosphate in the cytosol. Glutamine Synthetase (EC 6.3.1.2), encoded by ERR1022475.contigs.RAST.CDS.1038 or ERR1022475.contigs.RAST.CDS.2701.
- L-glutamine + H2O -> L-glutamate + Ammonium in the cytosol. glutaminase (EC 1.4.1.13, 1.4.7.1, 3.5.1.2, 3.5.1.38, 4.3.3.6, 6.3.4.2, 6.3.5.2, 6.3.5.4, 6.3.5.5), encoded by ERR1022475.contigs.RAST.CDS.883.
- L-glutamate + H2O + NADP+ <-> 2-Oxoglutarate + H+ + NADPH + Ammonium in the cytosol. glutamate dehydrogenase (NADP) (EC 1.4.1.4), encoded by ERR1022475.contigs.RAST.CDS.2014.
- 2 L-glutamate + NADP+ <-> 2-Oxoglutarate + L-glutamine + H+ + NADPH in the cytosol. L-Glutamate:NADP+ oxidoreductase (transaminating) (EC 1.4.1.13), encoded by ERR1022475.contigs.RAST.CDS.958 and (ERR1022475.contigs.RAST.CDS.957 or ERR1022475.contigs.RAST.CDS.658).

Genes: ERR1022475.contigs.RAST.CDS.1038, ERR1022475.contigs.RAST.CDS.2701, ERR1022475.contigs.RAST.CDS.2014, ERR1022475.contigs.RAST.CDS.883, ERR1022475.contigs.RAST.CDS.958, ERR1022475.contigs.RAST.CDS.957, ERR1022475.contigs.RAST.CDS.658, ERR1022475.contigs.RAST.CDS.413